Carotenoid biosynthesis in Burkholderia sp. (strain CCGE1002)
Subsystem of Path2Models BMID000000141781, a genome-scale metabolic model of Burkholderia sp. (strain CCGE1002). It holds 4 reactions and 7 genes.
The model assigns no subsystems; reactions are grouped by the KEGG pathway of their KEGG reaction, so a group may be only a fragment of its pathway. Arrows are two-way because the pipeline did not curate directions.

- 2 Geranylgeranyl diphosphate <-> diphosphate(3-) + (1R,2R,3R)-prephytoene diphosphate in the intracellular. Geranylgeranyl-diphosphate:geranylgeranyl-diphosphate geranylgeranyltransferase (EC 2.5.1.32, 2.5.1.99), encoded by BC1002_1450 or BC1002_5088 or MetaCyc_GJ7J_5169_MONOMER.
- diphosphate(3-) + 15-cis-phytoene <-> (1R,2R,3R)-prephytoene diphosphate in the intracellular. prephytoene diphosphate:geranylgeranyl-diphosphate geranylgeranyltransferase (EC 2.5.1.32), encoded by BC1002_1450 or BC1002_5088 or MetaCyc_GJ7J_4819_MONOMER or MetaCyc_GJ7J_1471_MONOMER or MetaCyc_GJ7J_5169_MONOMER.
- diphosphate(3-) + all-trans-phytoene <-> (1R,2R,3R)-prephytoene diphosphate in the intracellular. prephytoene diphosphate:geranylgeranyl-diphosphate geranylgeranyltransferase (EC 2.5.1.32, 2.5.1.99), encoded by BC1002_1450 or BC1002_5088 or MetaCyc_GJ7J_4819_MONOMER or MetaCyc_GJ7J_1471_MONOMER.
- 2 Farnesyl diphosphate <-> diphosphate(3-) + presqualene diphosphate in the intracellular. farnesyl-diphosphate:farnesyl-diphosphate farnesyltransferase (EC 2.5.1.-, 2.5.1.103, 2.5.1.21, 2.5.1.96), encoded by BC1002_4739 or MetaCyc_GJ7J_4819_MONOMER or MetaCyc_GJ7J_5156_MONOMER or MetaCyc_GJ7J_1471_MONOMER.